Jasmonic acid signaling

Organism: Glycine max
Source: Plant Reactome R-GMA-6787011

Inferred computationally, by protein orthology, from the curated rice pathway; names of forms and residue numbers follow that pathway's proteins.

Part of: Hormone signaling, transport, and metabolism

Steps (the source gives no order; links and order are inferred where one step's product is used by another):

Step 1: JAZ/MYC binds NINJA
Inputs: JAZ/MYC complex + NINJA
Outputs: JAZ/MYC/NINJA complex
Compartment: nucleoplasm
Where:
  JAZ/MYC complex = complex of Ghost homologue of JAZ, MYC like
  MYC like = any of Homologues of MYC like (OS01G0235700), Homologues of MYC2
  Homologues of MYC like (OS01G0235700) = any of LOC100807078, LOC100819439, LOC100819968, LOC100782107, LOC100804434, LOC100801502
  Homologues of MYC2 = any of GLYMA_01G018400, LOC100790168, LOC100785708, LOC100790854
  NINJA = any of Homologues of NINJA (Os03g0419100), Homologues of NINJA (Os05g0558800)
  Homologues of NINJA (Os03g0419100) = any of LOC100820446, LOC100776452, LOC100810536, LOC100812680
  Homologues of NINJA (Os05g0558800) = any of LOC100802688, LOC100806416
  JAZ/MYC/NINJA complex = complex of JAZ/MYC complex, NINJA
Leads to: step 2

Step 2: JAZ/MYC/NINJA binds TPL
Inputs: JAZ/MYC/NINJA complex + Homologues of TPL/TPR1 (Os01g0254100)
Outputs: JAZ/MYC/NINJA/TPL complex
Compartment: nucleoplasm
Where:
  Homologues of TPL/TPR1 (Os01g0254100) = any of LOC100800771, GLYMA_10G150000, LOC100793575, LOC100808421
  JAZ/MYC/NINJA/TPL complex = complex of JAZ/MYC/NINJA complex, Homologues of TPL/TPR1 (Os01g0254100)
Leads to: step 3

Step 3: JAZ/MYC/NINJA/TPL binds HDA19
Inputs: JAZ/MYC/NINJA/TPL complex + HDA19 like
Outputs: JAZ/MYC/NINJA/TPL - HDA19
Compartment: nucleoplasm
Where:
  HDA19 like = any of Homologues of HDA19 (OS02G0214900), Homologues of HDA19 (Os08g0344100)
  Homologues of HDA19 (OS02G0214900) = any of HDA1, HDA11
  Homologues of HDA19 (Os08g0344100) = any of GLYMA_06G178800, HDA7, HDA16, HDA3, GLYMA_06G178700
  JAZ/MYC/NINJA/TPL - HDA19 = complex of JAZ/MYC/NINJA/TPL complex, HDA19 like
Leads to: step 4

Step 4: MYC induced transcription of JA induced genes
Inputs: MYC like
Outputs: MYC induced transcription
Compartment: nucleoplasm
Inhibited by: JAZ/MYC/NINJA/TPL - HDA19

Step 5: Jasmonate conjugation
Inputs: (-)-jasmonate + ATP + L-Ile
Outputs: Jasmonyl-isoleucine + AMP + PPi
Compartment: cytosol
Catalysed by: Jasmonyl-isoleucine synthetase, ligase activity, forming carbon-nitrogen bonds (EC 6.3)
Where:
  L-Ile = L-isoleucine zwitterion
  Jasmonyl-isoleucine = (-)-Jasmonoyl-L-isoleucine
  Jasmonyl-isoleucine synthetase = any of Homologues of JAR1 (Os01g0221100), LOC100786829
  Homologues of JAR1 (Os01g0221100) = any of LOC100806209, LOC100777944, LOC100794598, LOC100813492
Leads to: step 6

Step 6: COI1 binds JA-Ile conjugate
Inputs: Homologues of Os01g0853400 [cytosol] + Jasmonyl-isoleucine [cytosol]
Outputs: COI1 bound to JA-Ile [cytoplasm]
Where:
  Homologues of Os01g0853400 = any of LOC100779171, LOC100793081, LOC100819069, COI1
  COI1 bound to JA-Ile = complex of jasmonoyl-isoleucine, Homologues of Os01g0853400
  jasmonoyl-isoleucine = (-)-Jasmonoyl-L-isoleucine

Step 7: Transcription of OsOPR
Inputs: Homologues of OsOPR7 (Os08g0459600)
Outputs: Transcription of OsOPR
Compartment: nucleoplasm
Activators (+): MYC like
Inhibited by: JAZ/MYC complex
Where:
  Homologues of OsOPR7 (Os08g0459600) = any of LOC100796758, LOC100796226, LOC100801998, LOC100803581

Step 8: Transcription of PDF 2.1 like
Outputs: LOC100798577
Compartment: nucleoplasm
Activators (+): ORA59/ERF Like
Where:
  ORA59/ERF Like = any of Homologues of ORA59/ERF Like (Os03g0860100), Homologues of ORA59/ERF Like (Os03g0150200)
  Homologues of ORA59/ERF Like (Os03g0860100) = any of GLYMA_13G122800, LOC100527364, GLYMA_19G163900, GLYMA_10G036300, LOC100811486, LOC100812569
  Homologues of ORA59/ERF Like (Os03g0150200) = any of LOC100776376, LOC100814296, LOC100793703, GLYMA_09G052800

Step 9: SLR1 (Os03g0707600) [cytosol] Transcription repression by SLR1 [nucleoplasm]
Inputs: Homologues of SLR1 (Os03g0707600) [cytosol]
Outputs: Transcription repression by SLR1 [nucleoplasm]
Where:
  Homologues of SLR1 (Os03g0707600) = any of GAI1, LOC100797336

Step 10: ORA59/ERF Like [nucleoplasm] upregulation of ERF [nucleoplasm]
Inputs: ORA59/ERF Like
Outputs: upregulation of ERF
Compartment: nucleoplasm

Participating genes (53): COI1, GAI1, GLYMA_01G018400, GLYMA_06G178700, GLYMA_06G178800, GLYMA_09G052800, GLYMA_10G036300, GLYMA_10G150000, GLYMA_13G122800, GLYMA_19G163900, HDA1, HDA11, HDA16, HDA3, HDA7, LOC100527364, LOC100776376, LOC100776452, LOC100777944, LOC100779171, LOC100782107, LOC100785708, LOC100786829, LOC100790168, LOC100790854, LOC100793081, LOC100793575, LOC100793703, LOC100794598, LOC100796226, LOC100796758, LOC100797336, LOC100798577, LOC100800771, LOC100801502, LOC100801998, LOC100802688, LOC100803581, LOC100804434, LOC100806209, LOC100806416, LOC100807078, LOC100808421, LOC100810536, LOC100811486, LOC100812569, LOC100812680, LOC100813492, LOC100814296, LOC100819069, LOC100819439, LOC100819968, LOC100820446